A KEGG organism pathway
Organism: Pseudomonas pergaminensis (Prokaryotes > Bacteria > other Gammaproteobacteria > Pseudomonas)
The steps and any description are KEGG's general ones. This genome's genes are matched to them by orthology.
Only part of this genome's gene assignments is listed here.

Interactions and regulation (reference wiring, genes placed by orthology)
KUA23_21345 [qseC] activates KUA23_21350 [qseB] and KUA23_08740 [kdpE] by phosphorylation.
crp/KUA23_00995 [crp]/KUA23_07745 [crp] induces expression of KUA23_00375 [zur].
KUA23_19840 [toxJ] induces expression of ribA, ribD and KUA23_11335 [TC.BAT2].

Genes
ribA (KUA23_26660): GTP cyclohydrolase II [K01497; EC 3.5.4.25]
KUA23_08965: 3-deoxy-7-phosphoheptulonate synthase class II [K01626; EC 2.5.1.54]
KUA23_18670: 3-deoxy-7-phosphoheptulonate synthase class II [K01626; EC 2.5.1.54]
KUA23_18835: 3-deoxy-7-phosphoheptulonate synthase [K01626; EC 2.5.1.54]
trpE (KUA23_27190): anthranilate synthase component I [K01657; EC 4.1.3.27]
KUA23_27185: aminodeoxychorismate/anthranilate synthase component II [K01658; EC 4.1.3.27]
KUA23_09525: AMP-binding protein [K01897; EC 6.2.1.3]
KUA23_16755: AMP-binding protein [K01897; EC 6.2.1.3]
fadD1 (KUA23_23735): long-chain-fatty-acid--CoA ligase FadD1 [K01897; EC 6.2.1.3]
fadD2 (KUA23_23740): long-chain-fatty-acid--CoA ligase FadD2 [K01897; EC 6.2.1.3]
KUA23_19695: branched-chain amino acid ABC transporter permease [K01998]
KUA23_06845: branched-chain amino acid ABC transporter substrate-binding protein [K01999]
KUA23_19685: ABC transporter substrate-binding protein [K01999]
KUA23_18755: ABC transporter ATP-binding protein [K02052]
KUA23_05615: extracellular solute-binding protein [K02055]
ydcS (KUA23_06155): putative ABC transporter substrate-binding protein YdcS [K02055]
KUA23_11420: ABC transporter substrate-binding protein [K02055]
secA (KUA23_24210): preprotein translocase subunit SecA [K03070; EC 7.4.2.8]
secB (KUA23_01705): protein-export chaperone SecB [K03071]
secE (KUA23_27040): preprotein translocase subunit SecE [K03073]
secG (KUA23_25680): preprotein translocase subunit SecG [K03075]
secY (KUA23_26875): preprotein translocase subunit SecY [K03076]
ffh (KUA23_24595): signal recognition particle protein [K03106; EC 3.6.5.4]
ftsY (KUA23_28275): signal recognition particle-docking protein FtsY [K03110]
yajC (KUA23_24900): preprotein translocase subunit YajC [K03210]
KUA23_08555: YidC/Oxa1 family membrane protein insertase [K03217]
yidC (KUA23_30045): membrane protein insertase YidC [K03217]
hfq (KUA23_02655): host factor-I protein [K03666]
KUA23_21345: sensor histidine kinase N-terminal domain-containing protein [K07645; EC 2.7.13.3]
KUA23_21350: response regulator [K07666]
KUA23_08740: response regulator [K07667]
KUA23_08435: LuxR family transcriptional regulator [K07782]
KUA23_00375: transcriptional repressor [K09823]
KUA23_11335: DMT family transporter [K09936]
KUA23_00995: Crp/Fnr family transcriptional regulator [K10914]
KUA23_07745: cyclic nucleotide-binding domain-containing protein [K10914]
crp (KUA23_27165): cAMP-activated global transcriptional regulator CRP [K10914]
ribD (KUA23_26695): diaminohydroxyphosphoribosylaminopyrimidine deaminase / 5-amino-6-(5-phosphoribosylamino)uracil reductase [K11752; EC 3.5.4.26, 1.1.1.193]
KUA23_19840: helix-turn-helix transcriptional regulator [K20330]

The pathway described above: Quorum sensing - Pseudomonas pergaminensis
KEGG pathway ppeg02024
Class: Cellular Processes > Cellular community - prokaryotes
